Organism: Aequorivita soesokkakensis. Proteins placed by automatic annotation (unreviewed entries).

Member: 3-deoxy-8-phosphooctulonate synthase (EC 2.5.1.55). Genes: A7A78_08040 (A0A1A9LB03)
  D-arabinose 5-phosphate + phosphoenolpyruvate + H2O = 3-deoxy-alpha-D-manno-2-octulosonate-8-phosphate + phosphate [RHEA:14053]

Pathway: lipopolysaccharide biosynthesis (bacterial outer membrane biogenesis) in Aequorivita soesokkakensis.
